Organism: Oropetium thomaeum
Source: MapMan bin assignment (PLAZA 5.0)

Genes assigned to this bin (1):
- Ot_Chr7_g22451

MapMan bin: Chromatin organisation > histone chaperone activities > histone chaperone (NASP)
Identifier: 12.2.5
Parent bin: Chromatin organisation > histone chaperone activities
